Organism: Exidia glandulosa HHB12029. Proteins placed by automatic annotation (unreviewed entries).

Member: nitrite reductase [NAD(P)H] (EC 1.7.1.4); nitrite reductase (NADH) (EC 1.7.1.15). Genes: EXIGLDRAFT_768173 (A0A165IE15)
  NH4(+) + 3 NAD(+) + 2 H2O = nitrite + 3 NADH + 5 H(+) [RHEA:24628]
  NH4(+) + 3 NADP(+) + 2 H2O = nitrite + 3 NADPH + 5 H(+) [RHEA:24632]

Pathway: nitrate reduction (assimilation) (nitrogen metabolism) in Exidia glandulosa HHB12029.
